A KEGG organism pathway
Organism: Mycolicibacterium tokaiense (Prokaryotes > Bacteria > Actinomycetota > Mycolicibacterium)
The steps and any description are KEGG's general ones. This genome's genes are matched to them by orthology.

Reactions
- di-trans,poly-cis-Undecaprenyl diphosphate => di-trans,poly-cis-Undecaprenyl phosphate. di-trans,poly-cis-Undecaprenyl diphosphate + H2O <=> di-trans,poly-cis-Undecaprenyl phosphate + Orthophosphate (R05627, EC 3.6.1.27). Catalysed by undecaprenyl-diphosphatase: uppP (MTOK_54030).
- UDP-N-acetyl-D-glucosamine + di-trans,poly-cis-Undecaprenyl phosphate => N-Acetyl-alpha-D-glucosaminyl-diphospho-ditrans,octacis-undecaprenol. UDP-N-acetyl-D-glucosamine + di-trans,poly-cis-Undecaprenyl phosphate <=> N-Acetyl-alpha-D-glucosaminyl-diphospho-ditrans,octacis-undecaprenol + UMP (R12859, EC 2.7.8.33). Catalysed by UDP-GlcNAc:undecaprenyl-phosphate/decaprenyl-phosphate GlcNAc-1-phosphate transferase: wecA (MTOK_01310).

Name of this pathway: Teichoic acid biosynthesis - Mycolicibacterium tokaiense
KEGG pathway mty00552
Class: Metabolism > Glycan biosynthesis and metabolism
